Organism: Caballeronia zhejiangensis. Proteins placed by automatic annotation (unreviewed entries).

Sub-pathway: phosphatidylglycerol from CDP-diacylglycerol
Step 2 of 2: phosphatidylglycerophosphatase (EC 3.1.3.27). Genes: BG60_32310 (A0A656QQP7)
  a 1,2-diacyl-sn-glycero-3-phospho-(1'-sn-glycero-3'-phosphate) + H2O = a 1,2-diacyl-sn-glycero-3-phospho-(1'-sn-glycerol) + phosphate [RHEA:33751]

Pathway: phosphatidylglycerol biosynthesis (phospholipid metabolism) in Caballeronia zhejiangensis.
